Pathway: Inositol phosphate metabolism - Barrientosiimonas endolithica
KEGG pathway bei00562
Organism: Barrientosiimonas endolithica (Prokaryotes > Bacteria > Actinomycetota > Barrientosiimonas)
Genes are placed on KEGG's reference pathway by orthology. The organism may not use every step.
Class: Metabolism > Carbohydrate metabolism

## Reactions
  1D-myo-Inositol 3-phosphate => myo-Inositol. 1D-myo-Inositol 3-phosphate + H2O <=> myo-Inositol + Orthophosphate (R01187, EC 3.1.3.25). Catalysed by myo-inositol-1(or 4)-monophosphatase: suhB (GCM100_14720).
  1-Phosphatidyl-D-myo-inositol => Inositol 1-phosphate. 1-Phosphatidyl-D-myo-inositol + H2O <=> Inositol 1-phosphate + 1,2-Diacyl-sn-glycerol (R03332, EC 3.1.4.3). Catalysed by phospholipase C: plcC (GCM100_13140).
  Inositol 1-phosphate => myo-Inositol. Inositol 1-phosphate + H2O <=> myo-Inositol + Orthophosphate (R01185, EC 3.1.3.25). Catalysed by myo-inositol-1(or 4)-monophosphatase: suhB.
  1D-myo-Inositol 3-phosphate => 1-Phosphatidyl-1D-myo-inositol 3-phosphate. 1D-myo-Inositol 3-phosphate + CDP-diacylglycerol <=> 1-Phosphatidyl-1D-myo-inositol 3-phosphate + CMP (R13328, EC 2.7.8.-). Catalysed by phosphatidylinositol phosphate synthase: GCM100_17490.
  myo-Inositol 4-phosphate => myo-Inositol. myo-Inositol 4-phosphate + H2O <=> myo-Inositol + Orthophosphate (R01186, EC 3.1.3.25). Catalysed by myo-inositol-1(or 4)-monophosphatase: suhB.
  D-Glucose 6-phosphate <=> 1D-myo-Inositol 3-phosphate (R07324, EC 5.5.1.4). Catalysed by myo-inositol-1-phosphate synthase: ino1 (GCM100_35600).
